MapMan bin: Cell wall > lignin > monolignol synthesis
Species: Arabidopsis thaliana
Database: MapMan bin assignment (Mercator4 X4, Ensembl Plants 39)
Identifier: 21.6.1
Parent bin: Cell wall > lignin
Child terms with annotated genes: Cell wall > lignin > monolignol synthesis > hydroxycinnamoyl-CoA:quinate/shikimate O-hydroxycinnamoyltransferase (HCT) (1); Cell wall > lignin > monolignol synthesis > coumarate 3-hydroxylase (C3H) (2); Cell wall > lignin > monolignol synthesis > caffeoyl-CoA 3-O-methyltransferase (CCoA-OMT) (7); Cell wall > lignin > monolignol synthesis > cinnamoyl-CoA reductase (CCR) (2); Cell wall > lignin > monolignol synthesis > ferulate 5-hydroxylase (F5H) (1); Cell wall > lignin > monolignol synthesis > cinnamyl-alcohol dehydrogenase (1)

Cell wall > lignin > monolignol synthesis > hydroxycinnamoyl-CoA:quinate/shikimate O-hydroxycinnamoyltransferase (HCT) (1):
HCT

Cell wall > lignin > monolignol synthesis > coumarate 3-hydroxylase (C3H) (2):
- CYP98A8 (cytochrome P450, family 98, subfamily A, polypeptide 8)
- CYP98A9 (cytochrome P450, family 98, subfamily A, polypeptide 9)

Cell wall > lignin > monolignol synthesis > caffeoyl-CoA 3-O-methyltransferase (CCoA-OMT) (7):
- AT1G24735 (S-adenosyl-L-methionine-dependent methyltransferases superfamily protein)
- AT3G62000 (S-adenosyl-L-methionine-dependent methyltransferases superfamily protein)
- AT4G26220 (S-adenosyl-L-methionine-dependent methyltransferases superfamily protein)
- CCOAMT (caffeoyl-CoA 3-O-methyltransferase)
- CCoAOMT1 (S-adenosyl-L-methionine-dependent methyltransferases superfamily protein)
- OMTF3 (S-adenosyl-L-methionine-dependent methyltransferases superfamily protein)
- TSM1 (S-adenosyl-L-methionine-dependent methyltransferases superfamily protein)

Cell wall > lignin > monolignol synthesis > cinnamoyl-CoA reductase (CCR) (2):
CCR1 CCR2

Cell wall > lignin > monolignol synthesis > ferulate 5-hydroxylase (F5H) (1):
- CYP84A4 (Cytochrome P450 superfamily protein)

Cell wall > lignin > monolignol synthesis > cinnamyl-alcohol dehydrogenase (1):
CAD5
